Molybdopterin biosynthesis in Kitasatospora aureofaciens

Class: Cofactor biosynthesis. Proteins placed by automatic annotation (unreviewed entries).

Member: molybdopterin molybdotransferase (EC 2.10.1.1). Genes: HS99_0026575 (A0A1E7NAS1), HS99_0024005 (A0A1E7NBD0)
  adenylyl-molybdopterin + molybdate = Mo-molybdopterin + AMP + H(+) [RHEA:35047]
Member: GTP 3',8-cyclase (EC 4.1.99.22). Genes: moaA (HS99_0036920, A0A1E7N0P0), moaA (HS99_0007360, A0A1E7N4T3)
  GTP + AH2 + S-adenosyl-L-methionine = (8S)-3',8-cyclo-7,8-dihydroguanosine 5'-triphosphate + 5'-deoxyadenosine + L-methionine + A + H(+) [RHEA:49576]
Member: cyclic pyranopterin monophosphate synthase (EC 4.6.1.17). Genes: HS99_0026580 (A0A1E7NAA8)
  (8S)-3',8-cyclo-7,8-dihydroguanosine 5'-triphosphate = cyclic pyranopterin phosphate + diphosphate [RHEA:49580]
Other members. Genes: HS99_0026585 (A0A1E7NAB1)
